Tetrahydrofolate biosynthesis in Viridothelium virens

Class: Cofactor biosynthesis. Proteins placed by automatic annotation (unreviewed entries).

Sub-pathway: 4-aminobenzoate from chorismate
Step 1 of 2: aminodeoxychorismate synthase (EC 2.6.1.85). Genes: EV356DRAFT_448962 (A0A6A6H6F5)
  chorismate + L-glutamine = 4-amino-4-deoxychorismate + L-glutamate [RHEA:11672]

Sub-pathway: 7,8-dihydrofolate from 2-amino-4-hydroxy-6-hydroxymethyl-7,8-dihydropteridine diphosphate and 4-aminobenzoate
Step 1 of 2: dihydropteroate synthase (EC 2.5.1.15); 2-amino-4-hydroxy-6-hydroxymethyldihydropteridine diphosphokinase (EC 2.7.6.3). Genes: EV356DRAFT_442659 (A0A6A6HGK8)
  (7,8-dihydropterin-6-yl)methyl diphosphate + 4-aminobenzoate = 7,8-dihydropteroate + diphosphate [RHEA:19949]
  6-hydroxymethyl-7,8-dihydropterin + ATP = (7,8-dihydropterin-6-yl)methyl diphosphate + AMP + H(+) [RHEA:11412]

Not placed at a step:
Other members. Genes: EV356DRAFT_456608 (A0A6A6GTR9)
